Organism: Canis familiaris

Inferred computationally, by protein orthology, from the curated human pathway; names of forms and residue numbers follow that pathway's proteins.

Steps:

Step 1: OMA1 hydrolyses OPA1
Inputs: OPA1 [mitochondrial inner membrane] + H2O [mitochondrial matrix]
Outputs: OPA1(195-960) [mitochondrial inner membrane] + OPA1(88-194) [mitochondrial inner membrane]
Catalysed by: OMA1:Zn2+ [mitochondrial inner membrane], metalloendopeptidase activity (EC 3.4.24.-)
Where:
  OMA1:Zn2+ = complex of Zn2+, OMA1
References, PMID: 20038677, 19001017

Genes (2): OMA1, OPA1

Pathway: Regulation of Apoptosis
Reactome R-CFA-169911; GO: regulation of apoptotic process (GO:0042981)

Part of: Apoptosis

References, PMID: 11432772, 12724336